mmsyn_V5_bmb_sw_exnh3_03 (SystemsBioinformatics/ecmtool), a genome-scale metabolic model of synthetic bacterium JCVI-Syn3A: subsystems with one or two reactions
The model file names no subsystems; reactions are grouped by the subsystem or pathway that their identifiers have in BiGG, VMH, KEGG or MetaCyc, so a group may be only a fragment of its pathway.

Pyruvate metabolism
1. Phosphotransacetylase (PTAr), EC 2.3.1.8
   Acetyl-CoA + Phosphate -> Acetyl phosphate + CoA  (cytosol)
   Genes: MMSYN1_0229
2. Acetate kinase (ACKr), EC 2.7.2.1, 2.7.2.15
   Acetyl phosphate + ADP -> Acetate + ATP  (cytosol)
   Genes: MMSYN1_0230

Histidine metabolism
1. Phosphoribosylpyrophosphate synthetase (PRPPS), EC 2.7.6.1
   ATP + D-ribose 5-phosphate -> AMP + H+ + 5-Phospho-alpha-D-ribose 1-diphosphate  (cytosol)
   Genes: MMSYN1_0831

Oxidative Phosphorylation
1. Thioredoxin reductase (NADPH) (TRDR), EC 1.6.4.5, 1.8.1.9
   H+ + NADPH + Oxidized thioredoxin -> NADP+ + Reduced thioredoxin  (cytosol)
   Genes: MMSYN1_0819 and MMSYN1_0065
2. Calcium transport via ABC system (CA2abc), EC 3.6.3, 3.6.3.8
   ATP [cytosol] + Calcium [extracellular space] + H2O [cytosol] -> ADP [cytosol] + Calcium [cytosol] + H+ [cytosol] + Phosphate [cytosol]
   Genes: MMSYN1_0879

Anaplerotic Reactions
1. Inorganic diphosphatase (PPA), EC 3.6.1.1
   H2O + Diphosphate -> H+ + 2 Phosphate  (cytosol)
   Genes: MMSYN1_0344

Purine metabolism
1. Deoxyadenosine kinase (DADNK), EC 2.7.1.145, 2.7.1.74, 2.7.1.76
   ATP + Deoxyadenosine -> ADP + DAMP + H+  (cytosol)
   Genes: MMSYN1_0330 or MMSYN1_0382

Pyrimidine metabolism
1. Pyruvate kinase(5) (PYK5), EC 2.7.1.40
   DADP + H+ + Phosphoenolpyruvate -> DATP + Pyruvate  (cytosol)
   Genes: MMSYN1_0221
2. DCMP deaminase (DCMPDA), EC 3.5.4.12
   DCMP + H2O -> DUMP + NH3  (cytosol)
   Genes: MMSYN1_0515

Purine and Pyrimidine Biosynthesis
1. CTP synthase (glutamine) (CTPS2), EC 6.3.4.2
   ATP + L-Glutamine + H2O + UTP -> ADP + CTP + L-Glutamate + 2 H+ + Phosphate  (cytosol)
   Genes: MMSYN1_0129

Vitamins and Cofactor Biosynthesis
1. Acyl Carrier Protein Synthase (ACPS), EC 3, 3.6.1.-
   apoprotein (acyl carrier protein) + CoA -> Acyl carrier protein + H+ + Adenosine 3',5'-bisphosphate  (cytosol)
   Genes: MMSYN1_0513 and MMSYN1_0621

Cysteine Metabolism
1. 3',5'-bisphosphate nucleotidase (BPNT), EC 3.1.3.7, 3.1.3.97
   H2O + Adenosine 3',5'-bisphosphate -> AMP + Phosphate  (cytosol)
   Genes: MMSYN1_0139

Cell Wall/Membrane/Envelope Metabolism
1. 1-acylglycerol-3-phosphate O-acyltransferase (AGPAT)
   1-acyl-glycerol 3-phosphate + ACP-R -> Acyl carrier protein + phosphatidic acid  (cytosol)
   Genes: MMSYN1_0512

Galactose metabolism
1. GALU
   D-Glucose 1-phosphate + H+ + UTP -> Diphosphate + UDP-glucose  (cytosol)
   Genes: MMSYN1_0115

Cell Envelope Biosynthesis
1. UDPgalactopyranose mutase (UDPGALM), EC 5.4.99.9
   UDP-galactose -> UDP-galactofuranose  (cytosol)
   Genes: MMSYN1_0814

Glutamate metabolism
1. Glutamyl-tRNA(Gln) amidotransferase (GLNTRAT), EC 6.3.5.7
   ATP + L-Glutamine + L-glutamyl-tRNA(Gln) + H2O -> ADP + L-Glutaminyl-tRNA(Gln) + L-Glutamate + H+ + Phosphate  (cytosol)
   Genes: MMSYN1_0687 and MMSYN1_0688 and MMSYN1_0689

tRNA Metabolism
1. Glutamyl-tRNA synthetase (Gln) (GLUTRS_Gln), EC 6.1.1.24
   ATP + L-Glutamate + TRNA(Gln) -> AMP + L-glutamyl-tRNA(Gln) + Diphosphate  (cytosol)
   Genes: MMSYN1_0126

Folate Metabolism
1. Methylenetetrahydrofolate dehydrogenase (NADP) (MTHFD), EC 1.5.1.5
   5,10-methylenetetrahydrofolate tri-L-glutamate + NADP+ -> 5,10-methenyltetrahydrofolate tri-L-glutamate + NADPH  (cytosol)
   Genes: MMSYN1_0684
2. 5 formethyltetrahydrofolate cyclo ligase (FTHFCL), EC 6.3.3.2
   5-formyltetrahydrofolate tri-L-glutamate + ATP -> ADP + 5,10-methenyltetrahydrofolate tri-L-glutamate + Phosphate  (cytosol)
   Genes: MMSYN1_0443

Glycine, serine, alanine, and threonine metabolism
1. GHMT2
   H2O + 5,10-methenyltetrahydrofolate tri-L-glutamate -> 5-formyltetrahydrofolate tri-L-glutamate + H+  (cytosol)
   Genes: MMSYN1_0799